GMP biosynthesis in Sphingobium yanoikuyae ATCC 51230

Class: Purine metabolism. Proteins placed by automatic annotation (unreviewed entries).

Sub-pathway: GMP from XMP (L-Gln route)
Step 1 of 1: GMP synthase (glutamine-hydrolyzing) (EC 6.3.5.2). Genes: guaA (HMPREF9718_02635, K9D831)
  XMP + L-glutamine + ATP + H2O = GMP + L-glutamate + AMP + diphosphate + 2 H(+) [RHEA:11680]
